Organism: Aeromicrobium piscarium. Proteins placed by automatic annotation (unreviewed entries).

Sub-pathway: XMP from IMP
Step 1 of 1: IMP dehydrogenase (EC 1.1.1.205). Genes: guaB (FNM00_02705, A0A554SQA6)
  IMP + NAD(+) + H2O = XMP + NADH + H(+) [RHEA:11708]

Pathway: XMP biosynthesis via de novo pathway (purine metabolism) in Aeromicrobium piscarium.
